Organism: Photorhabdus hindustanensis. Proteins placed by automatic annotation (unreviewed entries).

Sub-pathway: spermidine from putrescine
Step 1 of 1: spermidine synthase (EC 2.5.1.16). Genes: speE (C6H66_15650, A0A2S8PYZ5)
  S-adenosyl 3-(methylsulfanyl)propylamine + putrescine = S-methyl-5'-thioadenosine + spermidine + H(+) [RHEA:12721]

Pathway: spermidine biosynthesis (amine and polyamine biosynthesis) in Photorhabdus hindustanensis.
